EMBL GEMs Leuconostoc kimchii IMSNU 11154: Oxidative Phosphorylation
Organism: Leuconostoc kimchii IMSNU 11154
8 reactions and 11 genes.
The model file names no subsystems; reactions are grouped by the subsystem or pathway that their identifiers have in BiGG, VMH, KEGG or MetaCyc, so a group may be only a fragment of its pathway.

reaction | equation | compartment | EC | gene rule | PMID
Calcium transport via ABC system | ATP [cytosol] + H2O [cytosol] + Calcium [extracellular space] → ADP [cytosol] + Calcium [cytosol] + H+ [cytosol] + Phosphate [cytosol] | several | 3.6.3.8 | WP_013103654.1 | -
Cytochrome oxidase bd (ubiquinol-8: 2 protons) (periplasm) | 2 H+ [cytosol] + 0.5 O2 [cytosol] + Ubiquinol-8 [cytosol] → H2O [cytosol] + Ubiquinone-8 [cytosol] + 2 H+ [periplasm] | several | - | - | -
D-lactate dehydrogenase | D-Lactate + Ubiquinone-8 → Pyruvate + Ubiquinol-8 | cytosol | - | WP_013103340.1 | -
Pyruvate oxidase | H2O + Pyruvate + Ubiquinone-8 → Acetate + CO2 + Ubiquinol-8 | cytosol | - | WP_013102272.1 | -
NADPH Quinone Reductase (Ubiquinone-8) | H+ + NADPH + Ubiquinone-8 → NADP+ + Ubiquinol-8 | cytosol | - | WP_013102373.1 or WP_013102971.1 | -
NAD transhydrogenase | NAD+ + NADPH → NADH + NADP+ | cytosol | 1.6.1.3 | WP_013102131.1 | -
QRr | H+ + NADPH + Ubiquinone → NADP+ + Ubiquinol | cytosol | - | WP_013103016.1 | -
Thioredoxin reductase (NADPH) | H+ + NADPH + Oxidized thioredoxin → NADP+ + Reduced thioredoxin | cytosol | 1.8.1.9 | WP_012304810.1 or WP_012304811.1 or WP_013103170.1 or WP_013103800.1 | -

Genes: WP_013103654.1, WP_013103340.1, WP_013102373.1, WP_013102971.1, WP_013102131.1, WP_013102272.1, WP_013103016.1, WP_012304810.1, WP_012304811.1, WP_013103170.1, WP_013103800.1